One subsystem of AGORA2 Haemophilus influenzae 477, a genome-scale metabolic model of Haemophilus influenzae 477, version 2.01: 9 reactions and 5 genes.
Reactions are grouped by the subsystem they have in other AGORA2 strains.

1. dihydrodipicolinate synthase, EC 4.3.3.7
   L-Aspartate 4-semialdehyde + Pyruvate → 2,3-Dihydrodipicolinate + 2 Water + proton  (cytoplasm)

2. dihydrodipicolinate reductase (NADPH), EC 1.3.1.26
   2,3-Dihydrodipicolinate + proton + Nicotinamide adenine dinucleotide phosphate - reduced → Nicotinamide adenine dinucleotide phosphate + 2,3,4,5-Tetrahydrodipicolinate  (cytoplasm)

3. 2,3,4,5-Tetrahydrodipicolinate conversion to L-2-Amino-6-oxopimelate (spontaneous)
   Water + proton + 2,3,4,5-Tetrahydrodipicolinate → L-2-Amino-6-oxopimelate  (cytoplasm)

4. L-2-Amino-6-oxopimelate conversion to 2,3,4,5-Tetrahydrodipicolinate (spontaneous)
   L-2-Amino-6-oxopimelate → Water + proton + 2,3,4,5-Tetrahydrodipicolinate  (cytoplasm)

5. tetrahydrodipicolinate succinylase, EC 2.3.1.117
   Water + Succinyl-CoA + 2,3,4,5-Tetrahydrodipicolinate → Coenzyme A + N-Succinyl-2-L-amino-6-oxoheptanedioate  (cytoplasm)
   Genes: Haemophilus_influenzae_477__.RAST.CDS.518

6. succinyl-diaminopimelate desuccinylase, EC 3.5.1.18
   Water + N-Succinyl-LL-2,6-diaminoheptanedioate → LL-2,6-Diaminoheptanedioate + Succinate  (cytoplasm)
   Genes: Haemophilus_influenzae_477__.RAST.CDS.1122

7. diaminopimelate epimerase, EC 5.1.1.7
   LL-2,6-Diaminoheptanedioate ⇌ meso-2,6-Diaminoheptanedioate  (cytoplasm)
   Genes: Haemophilus_influenzae_477__.RAST.CDS.974

8. diaminopimelate decarboxylase, EC 4.1.1.20
   meso-2,6-Diaminoheptanedioate + proton → Carbon dioxide + L-lysine  (cytoplasm)
   Genes: Haemophilus_influenzae_477__.RAST.CDS.996

9. Lysine 2,3-aminomutase (EC 5.4.3.2)
   L-lysine ⇌ (3S)-3,6-Diaminohexanoate  (cytoplasm)
   Genes: Haemophilus_influenzae_477__.RAST.CDS.1354

Genes: Haemophilus_influenzae_477__.RAST.CDS.996, Haemophilus_influenzae_477__.RAST.CDS.974, Haemophilus_influenzae_477__.RAST.CDS.1354, Haemophilus_influenzae_477__.RAST.CDS.1122, Haemophilus_influenzae_477__.RAST.CDS.518

Subsystem: Lysine metabolism